Lipopolysaccharide biosynthesis in Dinghuibacter silviterrae

Class: Bacterial outer membrane biogenesis. Proteins placed by automatic annotation (unreviewed entries).

Member: 3-deoxy-8-phosphooctulonate synthase (EC 2.5.1.55). Genes: EDB95_1761 (A0A4R8DRB8)
  D-arabinose 5-phosphate + phosphoenolpyruvate + H2O = 3-deoxy-alpha-D-manno-2-octulosonate-8-phosphate + phosphate [RHEA:14053]
